Photosynthesis - Xanthomonas cannabis DAR41331
KEGG pathway xcd00195
Organism: Xanthomonas cannabis DAR41331
Derived from the reference map by orthology, which does not show that the pathway is active here.
Only part of this genome's gene assignments is listed here.
Class: Metabolism > Energy metabolism

Photosynthesis in green plants and specialized bacteria is the process of utilizing light energy to synthesize organic compounds from carbon dioxide and water. It consists of the light dependent part (light reaction) and the light independent part (dark reaction, carbon fixation). The light reaction takes place in thylakoid, a membrane-bound compartment inside chloroplasts and cyanobacteria. The light energy is used by photosystems I and II to generate proton motive force and reducing power (NADPH or NADH). The proton motive force is used by ATP synthase to generate ATP, essentially in the same way as the mitochondrial respiratory chain. The supplies of ATP and NAD(P)H are then used to fix carbon dioxide.

Genes:
  atpE (RZV17_17010): F-type H+-transporting ATPase subunit c [K02110]
  atpA (RZV17_16995): F-type H+/Na+-transporting ATPase subunit alpha [K02111; EC 7.1.2.2, 7.2.2.1]
  atpD (RZV17_16985): F-type H+/Na+-transporting ATPase subunit beta [K02112; EC 7.1.2.2, 7.2.2.1]
  RZV17_17000: F0F1 ATP synthase subunit delta [K02113]
  atpG (RZV17_16990): F-type H+-transporting ATPase subunit gamma [K02115]

Modules complete in this genome:
  F-type ATPase, prokaryotes and chloroplasts (M00157)
